L-isoleucine biosynthesis in Tumebacillus avium

Class: Amino-acid biosynthesis. Proteins placed by automatic annotation (unreviewed entries).

Sub-pathway: 2-oxobutanoate from L-threonine
Step 1 of 1: threonine ammonia-lyase (EC 4.3.1.19). Genes: CBW65_22130 (A0A1Y0IUB2)
  L-threonine = 2-oxobutanoate + NH4(+) [RHEA:22108]
